Clusters of the STRING functional association network
Organism: Anopheles epiroticus

Apical constriction involved in gastrulation, and Haloacid dehalogenase-like hydrolase: A0A182P5F3 (Rho-GAP domain-containing protein); A0A182P5F4 (Rho-GAP domain-containing protein); A0A182P5F5 (Uncharacterized protein); A0A182PHJ7 (Uncharacterized protein); A0A182PSP4 (Uncharacterized protein)
N-terminal RASSF family, and Peptidylglycine alpha-hydroxylating monooxygenase/peptidyl-hydroxyglycine alpha-amidating lyase: A0A182P2J2 (Uncharacterized protein); A0A182P2J3 (Ras-associating domain-containing protein); A0A182P3M3 (Uncharacterized protein); A0A182PEJ7 (Uncharacterized protein); A0A182PHI5 (Uncharacterized protein); A0A182PQI1 (Uncharacterized protein); A0A182PV99 (Uncharacterized protein); A0A182PW29 (Uncharacterized protein)
Mixed, incl. Translation activator activity, and Histone pre-mRNA 3end processing complex: A0A182P2T9 (MIF4G domain-containing protein); A0A182P6M0 (Uncharacterized protein); A0A182PA77 (Uncharacterized protein); A0A182PD91 (UBR-type domain-containing protein); A0A182PIP6 (Uncharacterized protein); A0A182PPZ8 (SLBP_RNA_bind domain-containing protein); A0A182PQ33 (Uncharacterized protein)
Ligand-gated channel activity, and Choline transporter-like: A0A182NZD1 (Uncharacterized protein); A0A182NZY1 (PBPe domain-containing protein); A0A182P0F8 (Uncharacterized protein); A0A182P0G8 (Uncharacterized protein); A0A182P0L0 (Uncharacterized protein); A0A182P0W2 (Uncharacterized protein); A0A182P1M7 (Uncharacterized protein); A0A182P2U4 (PBPe domain-containing protein); A0A182P4X2 (Uncharacterized protein); A0A182P503 (Lig_chan-Glu_bd domain-containing protein); A0A182P5M7 (Uncharacterized protein); A0A182P639 (PBPe domain-containing protein); A0A182P7P7 (Uncharacterized protein); A0A182P835 (Uncharacterized protein); A0A182P836 (ANF_receptor domain-containing protein); A0A182P837 (Uncharacterized protein); A0A182P838 (PBPe domain-containing protein); A0A182P839 (Uncharacterized protein); A0A182PA39 (Uncharacterized protein); A0A182PAC7 (PBPe domain-containing protein); A0A182PBV3 (Uncharacterized protein); A0A182PCE9 (Uncharacterized protein); A0A182PDL7 (AH domain-containing protein); A0A182PEN9 (Lig_chan-Glu_bd domain-containing protein); A0A182PF69 (Uncharacterized protein); A0A182PFA2 (Lig_chan-Glu_bd domain-containing protein); A0A182PFM9 (Uncharacterized protein); A0A182PFN1 (Uncharacterized protein); A0A182PGB3 (PBPe domain-containing protein); A0A182PHP8 (Uncharacterized protein); A0A182PIE5 (Uncharacterized protein); A0A182PIN6 (Uncharacterized protein); A0A182PIP5 (GRIP domain-containing protein); A0A182PJ60 (MFS domain-containing protein); A0A182PJW5 (Uncharacterized protein); A0A182PKL1 (Uncharacterized protein); A0A182PMW1 (Uncharacterized protein); A0A182PNK6 (RUN domain-containing protein); A0A182PPU8 (Uncharacterized protein); A0A182PQM6 (Uncharacterized protein); A0A182PQZ6 (GRIP domain-containing protein); A0A182PRT0 (Uncharacterized protein); A0A182PT23 (Uncharacterized protein); A0A182PT67 (PBPe domain-containing protein); A0A182PTF6 (Uncharacterized protein); A0A182PTF7 (Lig_chan-Glu_bd domain-containing protein); A0A182PTF8 (Uncharacterized protein); A0A182PTG0 (Uncharacterized protein); A0A182PTJ5 (Uncharacterized protein); A0A182PTS4 (Uncharacterized protein); A0A182PW52 (Uncharacterized protein)
Ionotropic glutamate receptor, C-terminal, and Ligand-gated channel activity: A0A182NZD1 (Uncharacterized protein); A0A182NZY1 (PBPe domain-containing protein); A0A182P0F8 (Uncharacterized protein); A0A182P0G8 (Uncharacterized protein); A0A182P0L0 (Uncharacterized protein); A0A182P0W2 (Uncharacterized protein); A0A182P1M7 (Uncharacterized protein); A0A182P2U4 (PBPe domain-containing protein); A0A182P4X2 (Uncharacterized protein); A0A182P5M7 (Uncharacterized protein); A0A182P639 (PBPe domain-containing protein); A0A182P7P7 (Uncharacterized protein); A0A182P835 (Uncharacterized protein); A0A182P836 (ANF_receptor domain-containing protein); A0A182P837 (Uncharacterized protein); A0A182P838 (PBPe domain-containing protein); A0A182P839 (Uncharacterized protein); A0A182PA39 (Uncharacterized protein); A0A182PAC7 (PBPe domain-containing protein); A0A182PBV3 (Uncharacterized protein); A0A182PCE9 (Uncharacterized protein); A0A182PDL7 (AH domain-containing protein); A0A182PEN9 (Lig_chan-Glu_bd domain-containing protein); A0A182PF69 (Uncharacterized protein); A0A182PFA2 (Lig_chan-Glu_bd domain-containing protein); A0A182PFM9 (Uncharacterized protein); A0A182PGB3 (PBPe domain-containing protein); A0A182PIE5 (Uncharacterized protein); A0A182PIN6 (Uncharacterized protein); A0A182PIP5 (GRIP domain-containing protein); A0A182PJ60 (MFS domain-containing protein); A0A182PJW5 (Uncharacterized protein); A0A182PMW1 (Uncharacterized protein); A0A182PNK6 (RUN domain-containing protein); A0A182PPU8 (Uncharacterized protein); A0A182PQM6 (Uncharacterized protein); A0A182PQZ6 (GRIP domain-containing protein); A0A182PRT0 (Uncharacterized protein); A0A182PT23 (Uncharacterized protein); A0A182PT67 (PBPe domain-containing protein); A0A182PTF6 (Uncharacterized protein); A0A182PTF7 (Lig_chan-Glu_bd domain-containing protein); A0A182PTF8 (Uncharacterized protein); A0A182PTG0 (Uncharacterized protein); A0A182PTS4 (Uncharacterized protein); A0A182PW52 (Uncharacterized protein)
Mixed, incl. Ionotropic glutamate receptor, C-terminal, and Choline transporter-like: A0A182NZD1 (Uncharacterized protein); A0A182NZY1 (PBPe domain-containing protein); A0A182P0F8 (Uncharacterized protein); A0A182P0G8 (Uncharacterized protein); A0A182P0L0 (Uncharacterized protein); A0A182P0W2 (Uncharacterized protein); A0A182P1M7 (Uncharacterized protein); A0A182P2U4 (PBPe domain-containing protein); A0A182P4X2 (Uncharacterized protein); A0A182P5M7 (Uncharacterized protein); A0A182P639 (PBPe domain-containing protein); A0A182P7P7 (Uncharacterized protein); A0A182P835 (Uncharacterized protein); A0A182P836 (ANF_receptor domain-containing protein); A0A182P837 (Uncharacterized protein); A0A182P838 (PBPe domain-containing protein); A0A182P839 (Uncharacterized protein); A0A182PA39 (Uncharacterized protein); A0A182PAC7 (PBPe domain-containing protein); A0A182PBV3 (Uncharacterized protein); A0A182PDL7 (AH domain-containing protein); A0A182PEN9 (Lig_chan-Glu_bd domain-containing protein); A0A182PF69 (Uncharacterized protein); A0A182PFA2 (Lig_chan-Glu_bd domain-containing protein); A0A182PFM9 (Uncharacterized protein); A0A182PGB3 (PBPe domain-containing protein); A0A182PIP5 (GRIP domain-containing protein); A0A182PJ60 (MFS domain-containing protein); A0A182PJW5 (Uncharacterized protein); A0A182PMW1 (Uncharacterized protein); A0A182PNK6 (RUN domain-containing protein); A0A182PPU8 (Uncharacterized protein); A0A182PQM6 (Uncharacterized protein); A0A182PQZ6 (GRIP domain-containing protein); A0A182PRT0 (Uncharacterized protein); A0A182PT23 (Uncharacterized protein); A0A182PT67 (PBPe domain-containing protein); A0A182PTF6 (Uncharacterized protein); A0A182PTG0 (Uncharacterized protein); A0A182PTS4 (Uncharacterized protein); A0A182PW52 (Uncharacterized protein)
Mixed, incl. Ionotropic glutamate receptor, C-terminal, and Choline transporter-like: A0A182NZD1 (Uncharacterized protein); A0A182NZY1 (PBPe domain-containing protein); A0A182P0G8 (Uncharacterized protein); A0A182P0L0 (Uncharacterized protein); A0A182P0W2 (Uncharacterized protein); A0A182P1M7 (Uncharacterized protein); A0A182P2U4 (PBPe domain-containing protein); A0A182P4X2 (Uncharacterized protein); A0A182P5M7 (Uncharacterized protein); A0A182P639 (PBPe domain-containing protein); A0A182P7P7 (Uncharacterized protein); A0A182P835 (Uncharacterized protein); A0A182P836 (ANF_receptor domain-containing protein); A0A182P837 (Uncharacterized protein); A0A182P838 (PBPe domain-containing protein); A0A182P839 (Uncharacterized protein); A0A182PA39 (Uncharacterized protein); A0A182PAC7 (PBPe domain-containing protein); A0A182PBV3 (Uncharacterized protein); A0A182PDL7 (AH domain-containing protein); A0A182PEN9 (Lig_chan-Glu_bd domain-containing protein); A0A182PF69 (Uncharacterized protein); A0A182PFA2 (Lig_chan-Glu_bd domain-containing protein); A0A182PGB3 (PBPe domain-containing protein); A0A182PIP5 (GRIP domain-containing protein); A0A182PJ60 (MFS domain-containing protein); A0A182PJW5 (Uncharacterized protein); A0A182PMW1 (Uncharacterized protein); A0A182PNK6 (RUN domain-containing protein); A0A182PPU8 (Uncharacterized protein); A0A182PQM6 (Uncharacterized protein); A0A182PQZ6 (GRIP domain-containing protein); A0A182PRT0 (Uncharacterized protein); A0A182PT23 (Uncharacterized protein); A0A182PT67 (PBPe domain-containing protein); A0A182PW52 (Uncharacterized protein)
Mixed, incl. Activation of AMPA receptors, and Ligand-gated ion channel: A0A182NZY1 (PBPe domain-containing protein); A0A182P0G8 (Uncharacterized protein); A0A182P2U4 (PBPe domain-containing protein); A0A182P5M7 (Uncharacterized protein); A0A182P639 (PBPe domain-containing protein); A0A182PDL7 (AH domain-containing protein); A0A182PEN9 (Lig_chan-Glu_bd domain-containing protein); A0A182PF69 (Uncharacterized protein); A0A182PFA2 (Lig_chan-Glu_bd domain-containing protein); A0A182PGB3 (PBPe domain-containing protein); A0A182PIP5 (GRIP domain-containing protein); A0A182PJ60 (MFS domain-containing protein); A0A182PMW1 (Uncharacterized protein); A0A182PNK6 (RUN domain-containing protein); A0A182PPU8 (Uncharacterized protein); A0A182PQZ6 (GRIP domain-containing protein); A0A182PT23 (Uncharacterized protein); A0A182PT67 (PBPe domain-containing protein)
Ligand-gated ion channel, and Activation of AMPA receptors: A0A182NZY1 (PBPe domain-containing protein); A0A182P2U4 (PBPe domain-containing protein); A0A182P639 (PBPe domain-containing protein); A0A182PEN9 (Lig_chan-Glu_bd domain-containing protein); A0A182PF69 (Uncharacterized protein); A0A182PFA2 (Lig_chan-Glu_bd domain-containing protein); A0A182PGB3 (PBPe domain-containing protein); A0A182PJ60 (MFS domain-containing protein); A0A182PMW1 (Uncharacterized protein); A0A182PPU8 (Uncharacterized protein); A0A182PT67 (PBPe domain-containing protein)
Ligand-gated ion channel: A0A182NZY1 (PBPe domain-containing protein); A0A182P639 (PBPe domain-containing protein); A0A182PEN9 (Lig_chan-Glu_bd domain-containing protein); A0A182PFA2 (Lig_chan-Glu_bd domain-containing protein); A0A182PGB3 (PBPe domain-containing protein)
Arfaptin-like domain, and golgin-97, RanBP2alpha,Imh1p and p230/golgin-245: A0A182P0G8 (Uncharacterized protein); A0A182PDL7 (AH domain-containing protein); A0A182PIP5 (GRIP domain-containing protein); A0A182PNK6 (RUN domain-containing protein); A0A182PQZ6 (GRIP domain-containing protein); A0A182PT23 (Uncharacterized protein)
Kainate selective glutamate receptor activity, and Choline transporter-like: A0A182NZD1 (Uncharacterized protein); A0A182P1M7 (Uncharacterized protein); A0A182P7P7 (Uncharacterized protein); A0A182P836 (ANF_receptor domain-containing protein); A0A182P837 (Uncharacterized protein); A0A182P838 (PBPe domain-containing protein); A0A182P839 (Uncharacterized protein); A0A182PA39 (Uncharacterized protein); A0A182PAC7 (PBPe domain-containing protein); A0A182PBV3 (Uncharacterized protein); A0A182PJW5 (Uncharacterized protein); A0A182PQM6 (Uncharacterized protein); A0A182PRT0 (Uncharacterized protein)
Kainate selective glutamate receptor activity, and Glutamate receptor clustering: A0A182P1M7 (Uncharacterized protein); A0A182P7P7 (Uncharacterized protein); A0A182P836 (ANF_receptor domain-containing protein); A0A182P837 (Uncharacterized protein); A0A182P838 (PBPe domain-containing protein)
Mixed, incl. Clathrin coat, and Synaptic vesicle recycling via endosome: A0A182NZS1 (Uncharacterized protein); A0A182NZX0 (Uncharacterized protein); A0A182NZX5 (Uncharacterized protein); A0A182NZY2 (Uncharacterized protein); A0A182P0P2 (MHD domain-containing protein); A0A182P1S6 (Uncharacterized protein); A0A182P1S7 (Uncharacterized protein); A0A182P2W3 (Uncharacterized protein); A0A182P3F2 (Uncharacterized protein); A0A182P566 (RAP domain-containing protein); A0A182P591 (Rho-GAP domain-containing protein); A0A182P5T2 (Uncharacterized protein); A0A182P8E2 (Clathrin light chain); A0A182P8I9 (Uncharacterized protein); A0A182P8J8 (DUF1681 domain-containing protein); A0A182P954 (AP-2 complex subunit alpha); A0A182P9A7 (Hyaluronidase); A0A182P9A8 (Hyaluronidase); A0A182P9V6 (Uncharacterized protein); A0A182PA98 (Clathrin heavy chain); A0A182PAB0 (AP-3 complex subunit beta); A0A182PAF1 (Uncharacterized protein); A0A182PAU3 (Uncharacterized protein); A0A182PBK6 (Uncharacterized protein); A0A182PBM2 (Uncharacterized protein); A0A182PBM3 (Rhodanese domain-containing protein); A0A182PCM5 (AP-1 complex subunit gamma); A0A182PCW6 (AP-1 complex subunit gamma); A0A182PEP1 (Uncharacterized protein); A0A182PF57 (TGc domain-containing protein); A0A182PF81 (Arf-GAP domain-containing protein); A0A182PF96 (Dual specificity protein phosphatase); A0A182PFS9 (Uncharacterized protein); A0A182PFX0 (Uncharacterized protein); A0A182PGC8 (SAC domain-containing protein); A0A182PH03 (MHD domain-containing protein); A0A182PH14 (SAP domain-containing protein); A0A182PI08 (AP-3 complex subunit delta); A0A182PKG6 (Uncharacterized protein); A0A182PM38 (Uncharacterized protein); A0A182PNB8 (Uncharacterized protein); A0A182PNY3 (Uncharacterized protein); A0A182PPP1 (Uncharacterized protein); A0A182PQB7 (Clat_adaptor_s domain-containing protein); A0A182PQI0 (MR_MLE_N domain-containing protein); A0A182PQJ7 (ENTH domain-containing protein); A0A182PQQ5 (Uncharacterized protein); A0A182PRJ0 (MHD domain-containing protein); A0A182PRR8 (AP complex subunit beta); A0A182PRV1 (Uncharacterized protein); A0A182PSK1 (AP complex subunit sigma); A0A182PTJ3 (ENTH domain-containing protein); A0A182PTP9 (MHD domain-containing protein); A0A182PV81 (Uncharacterized protein); A0A182PVC4 (AP complex subunit sigma); A0A182PWC1 (Uncharacterized protein)
Choline transporter-like, and Acetate ester biosynthetic process: A0A182NZD1 (Uncharacterized protein); A0A182PA39 (Uncharacterized protein); A0A182PAC7 (PBPe domain-containing protein); A0A182PBV3 (Uncharacterized protein); A0A182PJW5 (Uncharacterized protein)
Mixed, incl. Clathrin coat, and Synaptic vesicle recycling via endosome: A0A182NZS1 (Uncharacterized protein); A0A182NZX0 (Uncharacterized protein); A0A182NZX5 (Uncharacterized protein); A0A182P0P2 (MHD domain-containing protein); A0A182P2W3 (Uncharacterized protein); A0A182P566 (RAP domain-containing protein); A0A182P591 (Rho-GAP domain-containing protein); A0A182P5T2 (Uncharacterized protein); A0A182P8E2 (Clathrin light chain); A0A182P8J8 (DUF1681 domain-containing protein); A0A182P954 (AP-2 complex subunit alpha); A0A182P9A7 (Hyaluronidase); A0A182P9A8 (Hyaluronidase); A0A182P9V6 (Uncharacterized protein); A0A182PA98 (Clathrin heavy chain); A0A182PAB0 (AP-3 complex subunit beta); A0A182PAF1 (Uncharacterized protein); A0A182PBK6 (Uncharacterized protein); A0A182PCM5 (AP-1 complex subunit gamma); A0A182PCW6 (AP-1 complex subunit gamma); A0A182PF81 (Arf-GAP domain-containing protein); A0A182PFS9 (Uncharacterized protein); A0A182PGC8 (SAC domain-containing protein); A0A182PH03 (MHD domain-containing protein); A0A182PI08 (AP-3 complex subunit delta); A0A182PKG6 (Uncharacterized protein); A0A182PNY3 (Uncharacterized protein); A0A182PPP1 (Uncharacterized protein); A0A182PQB7 (Clat_adaptor_s domain-containing protein); A0A182PQJ7 (ENTH domain-containing protein); A0A182PQQ5 (Uncharacterized protein); A0A182PRR8 (AP complex subunit beta); A0A182PRV1 (Uncharacterized protein); A0A182PSK1 (AP complex subunit sigma); A0A182PTJ3 (ENTH domain-containing protein); A0A182PTP9 (MHD domain-containing protein); A0A182PVC4 (AP complex subunit sigma); A0A182PWC1 (Uncharacterized protein)
Clathrin coat, and Synaptic vesicle recycling via endosome: A0A182NZS1 (Uncharacterized protein); A0A182NZX0 (Uncharacterized protein); A0A182NZX5 (Uncharacterized protein); A0A182P0P2 (MHD domain-containing protein); A0A182P2W3 (Uncharacterized protein); A0A182P566 (RAP domain-containing protein); A0A182P5T2 (Uncharacterized protein); A0A182P8E2 (Clathrin light chain); A0A182P8J8 (DUF1681 domain-containing protein); A0A182P954 (AP-2 complex subunit alpha); A0A182P9A7 (Hyaluronidase); A0A182P9A8 (Hyaluronidase); A0A182PA98 (Clathrin heavy chain); A0A182PAB0 (AP-3 complex subunit beta); A0A182PCM5 (AP-1 complex subunit gamma); A0A182PCW6 (AP-1 complex subunit gamma); A0A182PF81 (Arf-GAP domain-containing protein); A0A182PFS9 (Uncharacterized protein); A0A182PGC8 (SAC domain-containing protein); A0A182PH03 (MHD domain-containing protein); A0A182PI08 (AP-3 complex subunit delta); A0A182PNY3 (Uncharacterized protein); A0A182PQB7 (Clat_adaptor_s domain-containing protein); A0A182PQJ7 (ENTH domain-containing protein); A0A182PQQ5 (Uncharacterized protein); A0A182PRR8 (AP complex subunit beta); A0A182PRV1 (Uncharacterized protein); A0A182PSK1 (AP complex subunit sigma); A0A182PTJ3 (ENTH domain-containing protein); A0A182PTP9 (MHD domain-containing protein); A0A182PVC4 (AP complex subunit sigma); A0A182PWC1 (Uncharacterized protein)
Peptidase S28, and Transcription activator MBF2: A0A182P6D6 (Uncharacterized protein); A0A182P8Y5 (Uncharacterized protein); A0A182PAL5 (Peptidase S1 domain-containing protein); A0A182PRT2 (Uncharacterized protein); A0A240PK84 (Uncharacterized protein); A0A240PKZ5 (Uncharacterized protein); A0A240PL14 (Uncharacterized protein); A0A240PM12 (Uncharacterized protein); A0A240PM38 (Uncharacterized protein); A0A240PNB3 (Uncharacterized protein); A0A240PPQ2 (Uncharacterized protein)
Peptidase S28, and Transcription activator MBF2: A0A182PAL5 (Peptidase S1 domain-containing protein); A0A240PL14 (Uncharacterized protein); A0A240PM12 (Uncharacterized protein); A0A240PM38 (Uncharacterized protein); A0A240PPQ2 (Uncharacterized protein)
Clathrin-coated pit, and Clathrin-dependent synaptic vesicle endocytosis: A0A182NZX0 (Uncharacterized protein); A0A182P0P2 (MHD domain-containing protein); A0A182P2W3 (Uncharacterized protein); A0A182P5T2 (Uncharacterized protein); A0A182P8E2 (Clathrin light chain); A0A182P8J8 (DUF1681 domain-containing protein); A0A182P954 (AP-2 complex subunit alpha); A0A182PA98 (Clathrin heavy chain); A0A182PFS9 (Uncharacterized protein); A0A182PGC8 (SAC domain-containing protein); A0A182PNY3 (Uncharacterized protein); A0A182PQJ7 (ENTH domain-containing protein); A0A182PQQ5 (Uncharacterized protein); A0A182PRV1 (Uncharacterized protein); A0A182PSK1 (AP complex subunit sigma); A0A182PTJ3 (ENTH domain-containing protein); A0A182PWC1 (Uncharacterized protein)
Peptidase S28: A0A182P6D6 (Uncharacterized protein); A0A182PRT2 (Uncharacterized protein); A0A240PK84 (Uncharacterized protein); A0A240PKZ5 (Uncharacterized protein); A0A240PNB3 (Uncharacterized protein)
Mostly uncharacterized, incl. Regulation of response to endoplasmic reticulum stress, and Actin filament network formation: A0A182P0G2 (Uncharacterized protein); A0A182P154 (Uncharacterized protein); A0A182P181 (DUF4205 domain-containing protein); A0A182P220 (Uncharacterized protein); A0A182P4A7 (DUF3456 domain-containing protein); A0A182P4V4 (RING-type domain-containing protein); A0A182P589 (Uncharacterized protein); A0A182P721 (DUF4205 domain-containing protein); A0A182P7M4 (Uncharacterized protein); A0A182P8I4 (Uncharacterized protein); A0A182P8I5 (Uncharacterized protein); A0A182P8I6 (Uncharacterized protein); A0A182P8L1 (C2H2-type domain-containing protein); A0A182P8U1 (Tr-type G domain-containing protein); A0A182PA80 (Uncharacterized protein); A0A182PB88 (BTB domain-containing protein); A0A182PBS7 (Uncharacterized protein); A0A182PCY6 (RING-type domain-containing protein); A0A182PFP8 (BRICHOS domain-containing protein); A0A182PH23 (Uncharacterized protein); A0A182PHA5 (Uncharacterized protein); A0A182PHX3 (Uncharacterized protein); A0A182PHY7 (Uncharacterized protein); A0A182PIJ2 (Uncharacterized protein); A0A182PJI4 (Uncharacterized protein); A0A182PJT0 (PIP49_N domain-containing protein); A0A182PJU0 (RING-type domain-containing protein); A0A182PMQ1 (DUF2052 domain-containing protein); A0A182PNL4 (Ubiquitin-like domain-containing protein); A0A182PRK9 (DUF862 domain-containing protein); A0A182PRL3 (Uncharacterized protein); A0A182PRS1 (SH2 domain-containing protein); A0A182PSY1 (Uncharacterized protein); A0A182PSY2 (Formin_GBD_N domain-containing protein); A0A182PSY3 (Uncharacterized protein); A0A182PU63 (Uncharacterized protein); A0A182PUV5 (Uncharacterized protein); A0A182PUW4 (Uncharacterized protein); A0A182PWT4 (Uncharacterized protein)
Mixed, incl. Regulation of response to endoplasmic reticulum stress, and NAD catabolic process: A0A182P0G2 (Uncharacterized protein); A0A182P220 (Uncharacterized protein); A0A182P4A7 (DUF3456 domain-containing protein); A0A182P4V4 (RING-type domain-containing protein); A0A182P7M4 (Uncharacterized protein); A0A182P8I4 (Uncharacterized protein); A0A182P8I5 (Uncharacterized protein); A0A182P8I6 (Uncharacterized protein); A0A182P8L1 (C2H2-type domain-containing protein); A0A182PA80 (Uncharacterized protein); A0A182PB88 (BTB domain-containing protein); A0A182PBS7 (Uncharacterized protein); A0A182PCY6 (RING-type domain-containing protein); A0A182PFP8 (BRICHOS domain-containing protein); A0A182PH23 (Uncharacterized protein); A0A182PHA5 (Uncharacterized protein); A0A182PHY7 (Uncharacterized protein); A0A182PIJ2 (Uncharacterized protein); A0A182PJI4 (Uncharacterized protein); A0A182PJT0 (PIP49_N domain-containing protein); A0A182PJU0 (RING-type domain-containing protein); A0A182PNL4 (Ubiquitin-like domain-containing protein); A0A182PRK9 (DUF862 domain-containing protein); A0A182PRL3 (Uncharacterized protein); A0A182PRS1 (SH2 domain-containing protein); A0A182PSY3 (Uncharacterized protein); A0A182PU63 (Uncharacterized protein); A0A182PUW4 (Uncharacterized protein); A0A182PWT4 (Uncharacterized protein)
Mixed, incl. Positive regulation of ERAD pathway, and Structural constituent of muscle: A0A182P4A7 (DUF3456 domain-containing protein); A0A182P4V4 (RING-type domain-containing protein); A0A182P8I4 (Uncharacterized protein); A0A182P8I5 (Uncharacterized protein); A0A182P8I6 (Uncharacterized protein); A0A182P8L1 (C2H2-type domain-containing protein); A0A182PA80 (Uncharacterized protein); A0A182PBS7 (Uncharacterized protein); A0A182PCY6 (RING-type domain-containing protein); A0A182PIJ2 (Uncharacterized protein); A0A182PJU0 (RING-type domain-containing protein); A0A182PNL4 (Ubiquitin-like domain-containing protein); A0A182PRL3 (Uncharacterized protein); A0A182PRS1 (SH2 domain-containing protein)
Mixed, incl. Positive regulation of ERAD pathway, and ER-associated misfolded protein catabolic process: A0A182P4V4 (RING-type domain-containing protein); A0A182P8I4 (Uncharacterized protein); A0A182P8I5 (Uncharacterized protein); A0A182P8I6 (Uncharacterized protein); A0A182PA80 (Uncharacterized protein); A0A182PBS7 (Uncharacterized protein); A0A182PJU0 (RING-type domain-containing protein); A0A182PRL3 (Uncharacterized protein)
Clathrin-coated pit, and ENTH domain: A0A182P0P2 (MHD domain-containing protein); A0A182P8E2 (Clathrin light chain); A0A182P8J8 (DUF1681 domain-containing protein); A0A182P954 (AP-2 complex subunit alpha); A0A182PA98 (Clathrin heavy chain); A0A182PFS9 (Uncharacterized protein); A0A182PNY3 (Uncharacterized protein); A0A182PQJ7 (ENTH domain-containing protein); A0A182PQQ5 (Uncharacterized protein); A0A182PSK1 (AP complex subunit sigma); A0A182PTJ3 (ENTH domain-containing protein)
Mixed, incl. NAD catabolic process, and Bax inhibitor 1-related: A0A182P0G2 (Uncharacterized protein); A0A182P220 (Uncharacterized protein); A0A182P7M4 (Uncharacterized protein); A0A182PB88 (BTB domain-containing protein); A0A182PFP8 (BRICHOS domain-containing protein); A0A182PHA5 (Uncharacterized protein); A0A182PHY7 (Uncharacterized protein); A0A182PJI4 (Uncharacterized protein); A0A182PRK9 (DUF862 domain-containing protein); A0A182PU63 (Uncharacterized protein); A0A182PUW4 (Uncharacterized protein); A0A182PWT4 (Uncharacterized protein)
Mixed, incl. Bax inhibitor 1-related, and Positive regulation of extrinsic apoptotic signaling pathway: A0A182P7M4 (Uncharacterized protein); A0A182PFP8 (BRICHOS domain-containing protein); A0A182PHY7 (Uncharacterized protein); A0A182PJI4 (Uncharacterized protein); A0A182PRK9 (DUF862 domain-containing protein); A0A182PU63 (Uncharacterized protein)
